Pathway: Nucleotide excision repair - Aminobacterium colombiense
KEGG pathway aco03420
Organism: Aminobacterium colombiense (Prokaryotes > Bacteria > Synergistota > Aminobacterium)
Projected from a reference pathway through KEGG orthologs, so not all of it need apply to this organism.
Class: Genetic Information Processing > Replication and repair

Nucleotide excision repair (NER) is a mechanism to recognize and repair bulky DNA damage caused by compounds, environmental carcinogens, and exposure to UV-light. In humans hereditary defects in the NER pathway are linked to at least three diseases: xeroderma pigmentosum (XP), Cockayne syndrome (CS), and trichothiodystrophy (TTD). The repair of damaged DNA involves at least 30 polypeptides within two different sub-pathways of NER known as transcription-coupled repair (TCR-NER) and global genome repair (GGR-NER). TCR refers to the expedited repair of lesions located in the actively transcribed strand of genes by RNA polymerase II (RNAP II). In GGR-NER the first step of damage recognition involves XPC-hHR23B complex together with XPE complex (in prokaryotes, uvrAB complex). The following steps of GGR-NER and TCR-NER are similar.

## Genes
  Amico_0749: DEAD/DEAH box helicase domain protein [K03723; EC 5.6.2.4]
  Amico_0781: excinuclease ABC, A subunit [K03701]
  Amico_0780: excinuclease ABC, B subunit [K03702]
  Amico_1001: excinuclease ABC, C subunit [K03703]
  Amico_1179: UvrD/REP helicase [K03657; EC 5.6.2.4]
  Amico_1259: DNA polymerase I [K02335; EC 2.7.7.7]
  Amico_1375: DNA ligase, NAD-dependent [K01972; EC 6.5.1.2]
